UDP-alpha-D-xylose biosynthesis in Helicobacter muridarum

Class: Nucleotide-sugar biosynthesis. Proteins placed by automatic annotation (unreviewed entries).

Other members. Genes: strE (NCTC12714_01903, A0A099TYZ7)
